Pathway: Flagellar assembly - Candidatus Sarcina troglodytae
KEGG pathway sarj02040
Organism: Candidatus Sarcina troglodytae (Prokaryotes > Bacteria > Clostridia > Sarcina)
Derived from the reference map by orthology, which does not show that the pathway is active here.
Class: Cellular Processes > Cell motility

Genes
  rpoD (HH195_08145): RNA polymerase sigma factor RpoD [K03086]
  HH195_02770: RNA polymerase factor sigma-54 [K03092]
